Amino acids and related molecules in Romboutsia lituseburensis DSM 797
Subsystem of EMBL GEMs Romboutsia lituseburensis DSM 797, a genome-scale metabolic model of Romboutsia lituseburensis DSM 797. It holds 6 reactions and 4 genes.
The model file names no subsystems; reactions are grouped by the subsystem or pathway that their identifiers have in BiGG, VMH, KEGG or MetaCyc, so a group may be only a fragment of its pathway.

1. Tetrahydrodipicolinate acetyltransferase, EC 2.3.1.-, 2.3.1.89
   Acetyl-CoA + H2O + 2,3,4,5-Tetrahydrodipicolinate → CoA + N Acetyl L 2 amino 6 oxopimelate  (cytosol)
   Genes: WP_092727092.1

2. Acetyl L L diaminopimelate aminotransferase
   L-Glutamate + N Acetyl L 2 amino 6 oxopimelate → 2-Oxoglutarate + N6 Acetyl LL 2 6 diaminopimelate  (cytosol)

3. N6 acetyl LL 2 6 diaminoheptanedioate amidohydrolase
   H2O + N6 Acetyl LL 2 6 diaminopimelate ⇌ LL-2,6-Diaminoheptanedioate + Acetate  (cytosol)
   Genes: WP_092727096.1

4. Imidazolonepropionase, EC 3.5.2, 3.5.2.7
   H2O + 4-Imidazolone-5-propanoate → N-Formimidoyl-L-glutamate  (cytosol)
   Genes: WP_092725329.1

5. L methionine S oxide reductase  trdrd, EC 1.8.4.13, 1.8.4.14
   Reduced thioredoxin + L Methionine S oxide → H2O + L-Methionine + Oxidized thioredoxin  (cytosol)
   Genes: WP_092724331.1

6. L methionine S oxide reductase  H2O2
   Hydrogen peroxide + L-Methionine → H2O + L Methionine S oxide  (cytosol)
   Genes: WP_092724331.1